Malonyl-CoA biosynthesis in Planctopirus ephydatiae

Class: Lipid metabolism. Proteins placed by automatic annotation (unreviewed entries).

Sub-pathway: malonyl-CoA from acetyl-CoA
Step 1 of 1: biotin carboxylase (EC 6.3.4.14). Genes: accC (Spb1_08330, A0A518GK54)
  N(6)-biotinyl-L-lysyl-[protein] + hydrogencarbonate + ATP = N(6)-carboxybiotinyl-L-lysyl-[protein] + ADP + phosphate + H(+) [RHEA:13501]
Step 1 of 1: acetyl-CoA carboxytransferase (EC 2.1.3.15). Genes: accD (Spb1_14360, A0A518GLT2), accA (Spb1_29490, A0A518GR02)
  N(6)-carboxybiotinyl-L-lysyl-[protein] + acetyl-CoA = N(6)-biotinyl-L-lysyl-[protein] + malonyl-CoA [RHEA:54728]
